A KEGG organism pathway
Organism: Hartmannibacter diazotrophicus (Prokaryotes > Bacteria > Alphaproteobacteria > Hartmannibacter)
Genes are placed on KEGG's reference pathway by orthology. The organism may not use every step.

[Reaction sequence 1]
1) Pimeloyl-[acyl-carrier protein] => 8-Amino-7-oxononanoate. Pimeloyl-[acyl-carrier protein] + L-Alanine <=> 8-Amino-7-oxononanoate + Acyl-carrier protein + CO2 (R10124, EC 2.3.1.47). Catalysed by 8-amino-7-oxononanoate synthase: bioF (HDIA_0506).
2) New starting compound: Pimeloyl-CoA => 8-Amino-7-oxononanoate. Pimeloyl-CoA + L-Alanine <=> 8-Amino-7-oxononanoate + CoA + CO2 (R03210, EC 2.3.1.47). Catalysed by 8-amino-7-oxononanoate synthase: bioF.
3) 8-Amino-7-oxononanoate => 7,8-Diaminononanoate. S-Adenosyl-L-methionine + 8-Amino-7-oxononanoate <=> S-Adenosyl-4-methylthio-2-oxobutanoate + 7,8-Diaminononanoate (R03231, EC 2.6.1.62). Catalysed by adenosylmethionine---8-amino-7-oxononanoate aminotransferase: bioA_1 (HDIA_0508).
4) 7,8-Diaminononanoate => Dethiobiotin. ATP + 7,8-Diaminononanoate + CO2 <=> ADP + Orthophosphate + Dethiobiotin (R03182, EC 6.3.3.3). Catalysed by dethiobiotin synthetase: bioD1 (HDIA_0507).
5) Dethiobiotin => Biotin. Dethiobiotin + Sulfur donor + 2 S-Adenosyl-L-methionine + 2 e- + 2 H+ <=> Biotin + 2 L-Methionine + 2 5'-Deoxyadenosine (R01078, EC 2.8.1.6). Catalysed by biotin synthase: bioB (HDIA_0505).

[Reaction sequence 2 (genes listed for only part of it)]
1) Malonyl-[acyl-carrier protein] => Malonyl-[acp] methyl ester. Reaction R09543. No gene is listed for this step.
2) Malonyl-[acp] methyl ester => 3-Ketoglutaryl-[acp] methyl ester. Malonyl-[acp] methyl ester + Malonyl-[acyl-carrier protein] <=> 3-Ketoglutaryl-[acp] methyl ester + CO2 + Acyl-carrier protein (R10115, EC 2.3.1.179, 2.3.1.41). Catalysed by 3-oxoacyl-[acyl-carrier-protein] synthase I: fabB (HDIA_4402); 3-oxoacyl-[acyl-carrier-protein] synthase II: fabF (HDIA_1820).
3) 3-Ketoglutaryl-[acp] methyl ester => 3-Hydroxyglutaryl-[acp] methyl ester. 3-Ketoglutaryl-[acp] methyl ester + NADPH + H+ <=> 3-Hydroxyglutaryl-[acp] methyl ester + NADP+ (R10116, EC 1.1.1.100). Catalysed by 3-oxoacyl-[acyl-carrier protein] reductase: fabG_1 (HDIA_0210), fabG_3 (HDIA_0386), fabG_11 (HDIA_1637), fabG_12 (HDIA_1703), fabG_13 (HDIA_1818), fabG_16 (HDIA_2609), fabG_19 (HDIA_3273), HDIA_3936, fabG_22 (HDIA_4211), fabG_24 (HDIA_4424).
4) 3-Hydroxyglutaryl-[acp] methyl ester => Enoylglutaryl-[acp] methyl ester. 3-Hydroxyglutaryl-[acp] methyl ester <=> Enoylglutaryl-[acp] methyl ester + H2O (R10117, EC 4.2.1.59). Catalysed by 3-hydroxyacyl-[acyl-carrier-protein] dehydratase: fabZ (HDIA_1404).
5) Enoylglutaryl-[acp] methyl ester => Glutaryl-[acp] methyl ester. Enoylglutaryl-[acp] methyl ester + NADPH + H+ <=> Glutaryl-[acp] methyl ester + NADP+ (R10118, EC 1.3.1.10). Catalysed by enoyl-[acyl-carrier protein] reductase I: fabI_1 (HDIA_1202), fabI_2 (HDIA_1597), fabI_3 (HDIA_4401).
6) Glutaryl-[acp] methyl ester => 3-Ketopimeloyl-[acp] methyl ester. Glutaryl-[acp] methyl ester + Malonyl-[acyl-carrier protein] <=> 3-Ketopimeloyl-[acp] methyl ester + CO2 + Acyl-carrier protein (R10119, EC 2.3.1.179, 2.3.1.41). Catalysed by 3-oxoacyl-[acyl-carrier-protein] synthase I: fabB; 3-oxoacyl-[acyl-carrier-protein] synthase II: fabF.
7) 3-Ketopimeloyl-[acp] methyl ester => 3-Hydroxypimeloyl-[acp] methyl ester. 3-Ketopimeloyl-[acp] methyl ester + NADPH + H+ <=> 3-Hydroxypimeloyl-[acp] methyl ester + NADP+ (R10120, EC 1.1.1.100). Catalysed by 3-oxoacyl-[acyl-carrier protein] reductase: fabG_1, fabG_3, fabG_11, fabG_12, fabG_13, fabG_16, fabG_19, HDIA_3936, fabG_22, fabG_24.
8) 3-Hydroxypimeloyl-[acp] methyl ester => Enoylpimeloyl-[acp] methyl ester. 3-Hydroxypimeloyl-[acp] methyl ester <=> Enoylpimeloyl-[acp] methyl ester + H2O (R10121, EC 4.2.1.59). Catalysed by 3-hydroxyacyl-[acyl-carrier-protein] dehydratase: fabZ.
9) Enoylpimeloyl-[acp] methyl ester => Pimeloyl-[acyl-carrier protein] methyl ester. Enoylpimeloyl-[acp] methyl ester + NADPH + H+ <=> Pimeloyl-[acyl-carrier protein] methyl ester + NADP+ (R10122, EC 1.3.1.10). Catalysed by enoyl-[acyl-carrier protein] reductase I: fabI_1, fabI_2, fabI_3.
10) Pimeloyl-[acyl-carrier protein] methyl ester => Pimeloyl-[acyl-carrier protein]. Reaction R09725. No gene is listed for this step.

[Further reactions]
  8-Amino-7-(carboxyamino)nonanoate => Dethiobiotin. 8-Amino-7-(carboxyamino)nonanoate + ATP <=> Dethiobiotin + ADP + Orthophosphate (R12934, EC 6.3.3.3). Catalysed by dethiobiotin synthetase: bioD1.
  Biotin => Biotinyl-5'-AMP. ATP + Biotin <=> Diphosphate + Biotinyl-5'-AMP (R01074, EC 6.3.4.15). Catalysed by BirA family transcriptional regulator, biotin operon repressor / biotin---[acetyl-CoA-carboxylase] ligase: birA_1 (HDIA_1381), birA_2 (HDIA_1752).
  Biotinyl-5'-AMP => Holo-[carboxylase]. Biotinyl-5'-AMP + Apo-[carboxylase] <=> AMP + Holo-[carboxylase] (R05145, EC 6.3.4.15). Catalysed by BirA family transcriptional regulator, biotin operon repressor / biotin---[acetyl-CoA-carboxylase] ligase: birA_1, birA_2.

The pathway described above: Biotin metabolism - Hartmannibacter diazotrophicus
KEGG pathway hdi00780
Class: Metabolism > Metabolism of cofactors and vitamins

[Modules complete in this genome]
  Biotin biosynthesis, pimeloyl-ACP/CoA => biotin (M00123)
